MapMan bin: Vesicle trafficking > post-Golgi trafficking > vesicle tethering > RAB-GTPase guanyl-nucleotide exchange
Species: Oryza sativa ssp. japonica
Database: MapMan bin assignment (PLAZA 5.0)
Identifier: 22.3.4.3
Parent bin: Vesicle trafficking > post-Golgi trafficking > vesicle tethering
Child terms with annotated genes: Vesicle trafficking > post-Golgi trafficking > vesicle tethering > RAB-GTPase guanyl-nucleotide exchange > RAB-H1 GTPase nucleotide exchange factor (LOT) (1)

Vesicle trafficking > post-Golgi trafficking > vesicle tethering > RAB-GTPase guanyl-nucleotide exchange > RAB-H1 GTPase nucleotide exchange factor (LOT) (1):
- LOC4341539 (uncharacterized LOC4341539)
